Pathway: Arginine biosynthesis - Persicimonas caeni
KEGG pathway pcay00220
Organism: Persicimonas caeni (Prokaryotes > Bacteria > Deltaproteobacteria > Persicimonas)
The steps and any description are KEGG's general ones. This genome's genes are matched to them by orthology.
Class: Metabolism > Amino acid metabolism

Arginine biosynthesis, glutamate => acetylcitrulline => arginine (module M00845, complete in this genome):
Step 1: L-Glutamate => N-Acetyl-L-glutamate. Acetyl-CoA + L-Glutamate <=> CoA + N-Acetyl-L-glutamate (R00259, EC 2.3.1.1). Catalysed by bifunctional N-acetylglutamate synthase/kinase: FRD00_19435.
Step 2: N-Acetyl-L-glutamate => N-Acetyl-L-glutamate 5-phosphate. ATP + N-Acetyl-L-glutamate <=> ADP + N-Acetyl-L-glutamate 5-phosphate (R02649, EC 2.7.2.8). Catalysed by bifunctional N-acetylglutamate synthase/kinase: FRD00_19435.
Step 3: N-Acetyl-L-glutamate 5-phosphate => N-Acetyl-L-glutamate 5-semialdehyde. N-Acetyl-L-glutamate 5-semialdehyde + Orthophosphate + NADP+ <=> N-Acetyl-L-glutamate 5-phosphate + NADPH + H+ (R03443, EC 1.2.1.38). Catalysed by N-acetyl-gamma-glutamyl-phosphate reductase: FRD00_19440.
Step 4: N-Acetyl-L-glutamate 5-semialdehyde => N-Acetylornithine. N-Acetylornithine + 2-Oxoglutarate <=> N-Acetyl-L-glutamate 5-semialdehyde + L-Glutamate (R02283, EC 2.6.1.11). Catalysed by acetylornithine/N-succinyldiaminopimelate aminotransferase: FRD00_26535.
Step 5: N-Acetylornithine + Carbamoyl phosphate => N-Acetyl-L-citrulline. Carbamoyl phosphate + N-Acetylornithine <=> Orthophosphate + N-Acetyl-L-citrulline (R07245, EC 2.1.3.9). Catalysed by N-acetylornithine carbamoyltransferase: FRD00_19420.
Step 6: N-Acetyl-L-citrulline => L-Citrulline. N-Acetyl-L-citrulline + H2O <=> Acetate + L-Citrulline (R09107, EC 3.5.1.16). Catalysed by acetylornithine deacetylase: FRD00_10200, FRD00_14045, FRD00_19430.
Step 7: L-Citrulline + L-Aspartate => N-(L-Arginino)succinate. ATP + L-Citrulline + L-Aspartate <=> AMP + Diphosphate + N-(L-Arginino)succinate (R01954, EC 6.3.4.5). Catalysed by argininosuccinate synthase: FRD00_19425.
Step 8: N-(L-Arginino)succinate => L-Arginine + Fumarate. N-(L-Arginino)succinate <=> Fumarate + L-Arginine (R01086, EC 4.3.2.1). Catalysed by argininosuccinate lyase: argH (FRD00_19445).

Ornithine-ammonia cycle (module M00978, partly present):
Step 1: Ammonia => L-Glutamine. ATP + L-Glutamate + Ammonia <=> ADP + Orthophosphate + L-Glutamine (R00253, EC 6.3.1.2). Catalysed by glutamine synthetase: glnA (FRD00_27050).
Step 2: L-Glutamine => Carbamoyl phosphate. 2 ATP + L-Glutamine + HCO3- + H2O <=> 2 ADP + Orthophosphate + L-Glutamate + Carbamoyl phosphate (R00575, EC 6.3.5.5). Catalysed by carbamoyl-phosphate synthase large subunit: carB (FRD00_29205); carbamoyl-phosphate synthase small subunit: carA (FRD00_27350).
Step 3: Carbamoyl phosphate => L-Citrulline. Reaction R01398. No gene is listed for this step.
Step 4: L-Citrulline => N-(L-Arginino)succinate. Reaction R01954 (FRD00_19425), as in step 7 of module M00845.
Step 5: N-(L-Arginino)succinate => L-Arginine. Reaction R01086 (argH), as in step 8 of module M00845.
Step 6: L-Arginine => CO2 + Ammonia. L-Arginine + 2 H2O <=> L-Ornithine + CO2 + 2 Ammonia (R13308, EC 3.5.3.27). Catalysed by arginine dihydrolase: FRD00_27185, FRD00_10315.

Further reactions:
  N-Acetylornithine => L-Ornithine. N-Acetylornithine + H2O <=> Acetate + L-Ornithine (R00669, EC 3.5.1.16). Catalysed by acetylornithine deacetylase: FRD00_10200, FRD00_14045, FRD00_19430.
  L-Glutamate <=> Ammonia. L-Glutamate + NAD+ + H2O <=> 2-Oxoglutarate + Ammonia + NADH + H+ (R00243, EC 1.4.1.3). Catalysed by glutamate dehydrogenase (NAD(P)+): FRD00_03035, FRD00_11115, FRD00_12265.
  L-Glutamate <=> Ammonia. L-Glutamate + NADP+ + H2O <=> 2-Oxoglutarate + Ammonia + NADPH + H+ (R00248, EC 1.4.1.3, 1.4.1.4). Catalysed by glutamate dehydrogenase (NAD(P)+): FRD00_03035, FRD00_11115, FRD00_12265; glutamate dehydrogenase (NADP+): FRD00_10610.
  L-Glutamine => Ammonia. L-Glutamine + H2O <=> L-Glutamate + Ammonia (R00256, EC 3.5.1.2, 6.3.5.5). Catalysed by carbamoyl-phosphate synthase large subunit: carB; carbamoyl-phosphate synthase small subunit: carA; phosphoribosylformylglycinamidine synthase subunit PurQ / glutaminase: purQ (FRD00_00200).
  2-Oxoglutarate => L-Glutamate. L-Aspartate + 2-Oxoglutarate <=> Oxaloacetate + L-Glutamate (R00355, EC 2.6.1.1). Catalysed by aspartate aminotransferase: FRD00_02240, FRD00_09820.

Modules complete in this genome:
  Ornithine biosynthesis, glutamate => ornithine (M00028)
  Arginine biosynthesis, glutamate => acetylcitrulline => arginine (M00845)
